# Secondary metabolism > terpenoids > mevalonate pathway > acetyl-CoA C-acyltransferase

Organism: Setaria italica
Source: MapMan bin assignment (PLAZA 5.0)

Genes assigned to this bin (3):
- Seita.7G280000
- Seita.5G074000
- Seita.5G308600

Identifier: 9.1.1.1
Parent bin: Secondary metabolism > terpenoids > mevalonate pathway
